MapMan bin: Photosynthesis > CAM/C4 photosynthesis > NAD-dependent malate dehydrogenase
Species: Beta vulgaris
Database: MapMan bin assignment (PLAZA 5.0)
Identifier: 1.4.2
Parent bin: Photosynthesis > CAM/C4 photosynthesis

Genes assigned to this bin (2):
- EL10Ac3g05006
- EL10Ac1g00814
